AMP biosynthesis via salvage pathway in Streptomyces calidiresistens

Class: Purine metabolism. Proteins placed by automatic annotation (unreviewed entries).

Sub-pathway: AMP from ADP
Step 1 of 1: adenylate kinase (EC 2.7.4.3). Genes: adk (FOE67_02895, A0A7W3T074)
  AMP + ATP = 2 ADP [RHEA:12973]

Sub-pathway: AMP from adenine
Step 1 of 1: adenine phosphoribosyltransferase (EC 2.4.2.7). Genes: apt (FOE67_18540, A0A7W3T5T2)
  AMP + diphosphate = 5-phospho-alpha-D-ribose 1-diphosphate + adenine [RHEA:16609]
